Lysine metabolism in Pseudoalteromonas luteoviolacea S4054249
Subsystem of EMBL GEMs Pseudoalteromonas luteoviolacea S4054249, a genome-scale metabolic model of Pseudoalteromonas luteoviolacea S4054249. It holds 6 reactions and 4 genes.
The model file names no subsystems; reactions are grouped by the subsystem or pathway that their identifiers have in BiGG, VMH, KEGG or MetaCyc, so a group may be only a fragment of its pathway.

- L-Lysine + O2 -> CO2 + H+ + H2O + 5-Aminopentanamide in the cytosol. Lysine oxygenase (EC 1.13.12.2), encoded by WP_046355513.1.
- H2O + 5-Aminopentanamide -> 5-Aminopentanoate + Ammonia in the cytosol. APENTAMAH (EC 3.5.1.30), no gene assigned.
- 2-Oxoglutarate + 5-Aminopentanoate <-> L-Glutamate + 5-Oxopentanoate in the cytosol. 5-aminopentanoate:2-oxoglutarate aminotransferase (EC 2.6.1.48), no gene assigned.
- H2O + NAD+ + 5-Oxopentanoate -> 2 H+ + NADH + Glutarate in the cytosol. Glutarate-semialdehyde:NAD+ oxidoreductase (EC 1.2.1.20), encoded by WP_023398163.1 or WP_046357977.1.
- ATP + CoA + Glutarate -> ADP + Phosphate + Glutaryl-CoA in the cytosol. Glutaryl-CoA synthetase (EC 6.2.1.6), encoded by sucD.
- FAD + H+ + Glutaryl-CoA -> Crotonoyl-CoA + CO2 + FADH2 in the cytosol. Glutaryl-CoA dehydrogenase (citosol) (EC 1.3.99.7), no gene assigned.